# Histidine metabolism - Gracilinanus agilis (agile gracile opossum)
KEGG pathway gas00340
Organism: Gracilinanus agilis (agile gracile opossum) (Eukaryotes > Animals > Mammals > Didelphimorphia)
The steps and any description are KEGG's general ones. This genome's genes are matched to them by orthology.
Class: Metabolism > Amino acid metabolism

Histidine degradation, histidine => N-formiminoglutamate => glutamate (module M00045, partly present):
Step 1: L-Histidine => Urocanate. L-Histidine <=> Urocanate + Ammonia (R01168, EC 4.3.1.3). Catalysed by histidine ammonia-lyase: HAL (123250124).
Step 2: Urocanate => 4-Imidazolone-5-propanoate. 4-Imidazolone-5-propanoate <=> Urocanate + H2O (R02914, EC 4.2.1.49). Catalysed by urocanate hydratase: UROC1 (123247262).
Step 3: 4-Imidazolone-5-propanoate => N-Formimino-L-glutamate. 4-Imidazolone-5-propanoate + H2O <=> N-Formimino-L-glutamate (R02288, EC 3.5.2.7). Catalysed by imidazolonepropionase: AMDHD1 (123248647).
Step 4: N-Formimino-L-glutamate => N-Formyl-L-glutamate. Reaction R02286. No gene is listed for this step.
Step 5: N-Formyl-L-glutamate => L-Glutamate. Reaction R00525. No gene is listed for this step.

Further reactions:
N(pi)-Methyl-L-histidine => beta-Alanyl-N(pi)-methyl-L-histidine. ATP + N(pi)-Methyl-L-histidine + beta-Alanine <=> ADP + Orthophosphate + beta-Alanyl-N(pi)-methyl-L-histidine (R03286, EC 6.3.2.11). Catalysed by carnosine synthase: CARNS1 (123252078).
beta-Alanyl-N(pi)-methyl-L-histidine => N(pi)-Methyl-L-histidine. beta-Alanyl-N(pi)-methyl-L-histidine + H2O <=> beta-Alanine + N(pi)-Methyl-L-histidine (R03288, EC 3.4.13.20). Catalysed by beta-Ala-His dipeptidase: CNDP1 (123231803).
Imidazole-4-acetaldehyde => Imidazole-4-acetate. Imidazole-4-acetaldehyde + NAD+ + H2O <=> Imidazole-4-acetate + NADH + H+ (R04065, EC 1.2.1.3). Catalysed by aldehyde dehydrogenase (NAD+): ALDH1B1 (123231267), ALDH16A1 (123240712), ALDH3A2 (123244491), ALDH2 (123244921); aldehyde dehydrogenase family 9 member A1: ALDH9A1 (123245877); aldehyde dehydrogenase family 7 member A1: ALDH7A1 (123236124).
N-Formyl-L-aspartate => L-Aspartate. N-Formyl-L-aspartate + H2O <=> Formate + L-Aspartate (R00526, EC 3.5.1.15). Catalysed by aspartoacylase: ASPA (123240218).
L-Histidine => Carnosine. ATP + L-Histidine + beta-Alanine <=> ADP + Orthophosphate + Carnosine (R01164, EC 6.3.2.11). Catalysed by carnosine synthase: CARNS1.
Carnosine => L-Histidine. Carnosine + H2O <=> beta-Alanine + L-Histidine (R01166, EC 3.4.13.18, 3.4.13.20). Catalysed by beta-Ala-His dipeptidase: CNDP1; cytosolic nonspecific dipeptidase: CNDP2 (123231802).
L-Histidine => Histamine. L-Histidine <=> Histamine + CO2 (R01167, EC 4.1.1.22). Catalysed by histidine decarboxylase: HDC (123235997).
Histamine => Imidazole-4-acetaldehyde. Histamine + Oxygen + H2O <=> Imidazole-4-acetaldehyde + Ammonia + Hydrogen peroxide (R02150, EC 1.4.3.22). Catalysed by diamine oxidase: AOC1 (123249248).
Histamine => N-Methylhistamine. S-Adenosyl-L-methionine + Histamine <=> S-Adenosyl-L-homocysteine + N-Methylhistamine (R02155, EC 2.1.1.8). Catalysed by histamine N-methyltransferase: HNMT (123242278).
N-Methylhistamine => Methylimidazole acetaldehyde. N-Methylhistamine + H2O + Oxygen <=> Methylimidazole acetaldehyde + Ammonia + Hydrogen peroxide (R04674, EC 1.4.3.22, 1.4.3.4). Catalysed by monoamine oxidase: MAOA (123241625), 123242437; diamine oxidase: AOC1.
Methylimidazole acetaldehyde => Methylimidazoleacetic acid. Methylimidazole acetaldehyde + NAD+ + H2O <=> Methylimidazoleacetic acid + NADH + H+ (R04996, EC 1.2.1.5). Catalysed by aldehyde dehydrogenase (NAD(P)+): 123246819, ALDH3B1 (123251184), 123252816.
Carnosine => beta-Alanyl-N(pi)-methyl-L-histidine. S-Adenosyl-L-methionine + Carnosine <=> S-Adenosyl-L-homocysteine + beta-Alanyl-N(pi)-methyl-L-histidine (R02144, EC 2.1.1.22). Catalysed by carnosine N-methyltransferase: CARNMT1 (123233423).
